Organism: Roseateles oligotrophus. Proteins placed by automatic annotation (unreviewed entries).

Sub-pathway: L-cysteine from L-serine
Step 2 of 2: cysteine synthase (EC 2.5.1.47). Genes: HNP55_002525 (A0A840LD48), HNP55_003381 (A0A840LHV0)
  O-acetyl-L-serine + hydrogen sulfide = L-cysteine + acetate [RHEA:14829]

Pathway: L-cysteine biosynthesis (amino-acid biosynthesis) in Roseateles oligotrophus.
